Gut microbiome atlas model msp_0197: Pyrimidine metabolism
Organism: Megasphaera sp. BL7 & NM10 (metagenomic species pangenome msp_0197)
54 reactions.
The model file names no subsystems; reactions are grouped by the subsystem or pathway that their identifiers have in BiGG, VMH, KEGG or MetaCyc, so a group may be only a fragment of its pathway.

1. UDPglucose pyrophosphohydrolase, EC 3.6.1.8, 3.6.1.9, 3.6.1.45
   H2O + UDP-glucose => Glucose-1-phosphate + UMP  (cytosol)

2. ATP:nucleoside-phosphate phosphotransferase, EC 2.7.4.4, 2.7.4.14, 2.7.4.22, 2.7.4.-
   ATP + UMP <=> ADP + UDP  (cytosol)

3. Uridine 5'-monophosphate phosphohydrolase, EC 3.1.3.5, 3.1.3.5
   H2O + UMP => Phosphate + H+ + Uridine  (cytosol)

4. ATP:uridine 5'-phosphotransferase, EC 2.7.1.48
   ATP + Uridine => ADP + UMP  (cytosol)

5. Orotidine-5'-phosphate carboxy-lyase, EC 4.1.1.23
   H+ + Orotidylic acid <=> CO2 + UMP  (cytosol)

6. UTP:uridine 5'-phosphotransferase, EC 2.7.1.48
   UTP + Uridine => UDP + UMP  (cytosol)

7. GTP:uridine 5'-phosphotransferase, EC 2.7.1.48
   GTP + Uridine => GDP + UMP  (cytosol)

8. ITP:uridine 5'-phosphotransferase, EC 2.7.1.48
   ITP + Uridine => IDP + UMP  (cytosol)

9. Uridine:orthophosphate ribosyltransferase, EC 2.4.2.2, 2.4.2.3
   Phosphate + H+ + Uridine <=> Uracil + Ribose 1-phosphate  (cytosol)

10. UMP:pyrophosphate phosphoribosyltransferase, EC 2.4.2.9
   Uracil + PRPP => PPi + UMP  (cytosol)

11. deoxyuridine:orthophosphate 2-deoxy-D-ribosyltransferase, EC 2.4.2.1, 2.4.2.4, 2.4.2.23, 2.4.2.2
   Phosphate + H+ + Deoxyuridine <=> Uracil + deoxyribose-1-phosphate  (cytosol)

12. Thymidine:orthophosphate deoxyribosyltransferase, EC 2.4.2.4
   Phosphate + H+ + Thymidine <=> Thymine + deoxyribose-1-phosphate  (cytosol)

13. Cytidine:orthophosphate alpha-D-ribosyltransferase, EC 2.4.2.2
   Phosphate + H+ + Cytidine <=> Cytosine + Ribose 1-phosphate  (cytosol)

14. Cytidine-5'-monophosphate phosphoribo(deoxyribo)hydrolase, EC 3.2.2.10
   H2O + CMP <=> ribose-5-phosphate + Cytosine  (cytosol)

15. Cytosine aminohydrolase, EC 3.5.4.1
   H2O + H+ + Cytosine => NH3 + Uracil  (cytosol)

16. dGTP:uridine 5'-phosphotransferase, EC 2.7.1.48
   dGTP + Uridine => UMP + dGDP  (cytosol)

17. dUTP:uridine 5'-phosphotransferase, EC 2.7.1.48
   Uridine + dUTP => UMP + dUDP  (cytosol)

18. ATP:dTMP phosphotransferase, EC 2.7.4.4, 2.7.4.9
   ATP + dUMP <=> ADP + dUDP  (cytosol)

19. Cytidine-5'-monophosphate phosphohydrolase, EC 3.1.3.5, 3.1.3.5
   H2O + CMP => Phosphate + H+ + Cytidine  (cytosol)

20. ATP:cytidine 5'-phosphotransferase, EC 2.7.1.48
   ATP + Cytidine => ADP + CMP  (cytosol)

21. UTP:cytidine 5'-phosphotransferase, EC 2.7.1.48
   UTP + Cytidine => UDP + CMP  (cytosol)

22. GTP:cytidine 5'-phosphotransferase, EC 2.7.1.48
   GTP + Cytidine => GDP + CMP  (cytosol)

23. ITP:cytidine 5'-phosphotransferase, EC 2.7.1.48
   ITP + Cytidine => CMP + IDP  (cytosol)

24. Cytidine aminohydrolase, EC 3.5.4.5
   H2O + H+ + Cytidine => NH3 + Uridine  (cytosol)

25. dGTP:cytidine 5'-phosphotransferase, EC 2.7.1.48
   dGTP + Cytidine => CMP + dGDP  (cytosol)

26. dUTP:cytidine 5'-phosphotransferase, EC 2.7.1.48
   dUTP + Cytidine => CMP + dUDP  (cytosol)

27. ATP:CMP phosphotransferase, EC 2.7.4.14
   ATP + CMP <=> ADP + CDP  (cytosol)

28. Carbon-dioxide:L-glutamine amido-ligase (ADP-forming,, EC 6.3.5.5
   H2O + 2 ATP + L-Glutamine + H2CO3 => 2 ADP + Phosphate + L-Glutamate + H+ + Carbamoylphosphate  (cytosol)

29. Carbamoyl-phosphate:L-aspartate carbamoyltransferase, EC 2.1.3.2
   L-Aspartate + Carbamoylphosphate => Phosphate + 2 H+ + N-Carbamoyl-L-aspartate  (cytosol)

30. (S)-Dihydroorotate amidohydrolase, EC 3.5.2.3
   H2O + S-Dihydroorotate <=> H+ + N-Carbamoyl-L-aspartate  (cytosol)

31. 5-Methylcytosine aminohydrolase, EC 3.5.4.1
   H2O + H+ + 5-Methylcytosine => NH3 + Thymine  (cytosol)

32. (S)-Dihydroorotate:(acceptor) oxidoreductase, EC 1.3.1.14, 1.3.99.11, 1.3.3.2
   NADH + H+ + Orotate => NAD + S-Dihydroorotate  (cytosol)

33. Orotidine-5'-phosphate:pyrophosphate phosphoribosyltransferase, EC 2.4.2.10
   PRPP + Orotate => PPi + Orotidylic acid  (cytosol)

34. ATP:dTMP phosphotransferase, EC 2.7.4.12, 2.7.4.9
   ATP + dTMP <=> ADP + dTDP  (cytosol)

35. 5,6-Dihydrouracil amidohydrolase, EC 3.5.2.2
   H2O + Hydrouracil => H+ + 3-Ureidopropanoate  (cytosol)

36. N-Carbamoyl-beta-alanine amidohydrolase, EC 3.5.1.6
   H2O + 2 H+ + 3-Ureidopropanoate => CO2 + NH3 + beta-Alanine  (cytosol)

37. Deoxycytidine aminohydrolase, EC 3.5.4.14, 3.5.4.5
   H2O + H+ + Deoxycytidine => NH3 + Deoxyuridine  (cytosol)

38. ATP:deoxyuridine 5'-phosphotransferase, EC 2.7.1.21
   ATP + Deoxyuridine => ADP + dUMP  (cytosol)

39. 5'-nucleotidase (dUMP), EC 3.1.3.5, 3.1.3.5
   H2O + dUMP => Phosphate + H+ + Deoxyuridine  (cytosol)

40. 5,6-Dihydrothymine amidohydrolase, EC 3.5.2.2
   H2O + Dihydrothymine => H+ + 3-Ureidoisobutyrate  (cytosol)

41. 3-Ureidoisobutyrate amidohydrolase, EC 3.5.1.6
   H2O + 2 H+ + 3-Ureidoisobutyrate => CO2 + NH3 + 3-Aminoisobutanoate  (cytosol)

42. 2',3'-Cyclic UMP 3'-nucleotidohydrolase, EC 3.1.4.16
   H2O + 2',3'-Cyclic UMP => 3'-UMP  (cytosol)

43. Uridine 3'-monophosphate phosphohydrolase, EC 3.1.3.6
   H2O + 3'-UMP => Phosphate + H+ + Uridine  (cytosol)

44. 2',3'-Cyclic CMP 3'-nucleotidohydrolase, EC 3.1.4.16
   H2O + 2',3'-Cyclic CMP => 3'-CMP  (cytosol)

45. Cytidine 3'-phosphate phosphohydrolase, EC 3.1.3.6
   H2O + 3'-CMP => Phosphate + H+ + Cytidine  (cytosol)

46. TRDR, EC 1.6.4.5, 1.8.1.9
   NADP + trdrd => NADPH + H+ + trdox  (cytosol)

47. 2'-Deoxyuridine 5'-diphosphate:oxidized-thioredoxin, EC 1.17.4.1
   UDP + trdrd => H2O + dUDP + trdox  (cytosol)

48. CTP pyrophosphohydrolase, EC 3.6.1.8
   H2O + CTP => PPi + CMP  (cytosol)

49. CTP aminohydrolase, EC 3.5.4.13
   H2O + CTP + H+ => NH3 + UTP  (cytosol)

50. UTP:ammonia ligase(ADP-forming), EC 6.3.4.2
   ATP + NH3 + UTP <=> ADP + Phosphate + CTP + 2 H+  (cytosol)

51. UTP:ammonia ligase(ADP-forming), EC 6.3.4.2
   H2O + ATP + L-Glutamine + UTP => ADP + Phosphate + L-Glutamate + CTP + 2 H+  (cytosol)

52. Uridine triphosphate pyrophosphohydrolase, EC 3.6.1.8, 3.6.1.19
   H2O + UTP => PPi + UMP  (cytosol)

53. Ribonucleotide reductase: UTP, EC 1.17.4.2
   UTP + trdrd => H2O + dUTP + trdox  (cytosol)

54. dUTP nucleotidohydrolase, EC 3.6.1.19, 3.6.1.23
   H2O + dUTP => PPi + dUMP  (cytosol)